MapMan bin: Coenzyme metabolism > iron-sulfur cluster assembly machinery > cytosolic CIA system
Species: Spirodela polyrhiza
Database: MapMan bin assignment (PLAZA 5.0)
Identifier: 7.11.3
Parent bin: Coenzyme metabolism > iron-sulfur cluster assembly machinery
Child terms with annotated genes: Coenzyme metabolism > iron-sulfur cluster assembly machinery > cytosolic CIA system > assembly phase (3); Coenzyme metabolism > iron-sulfur cluster assembly machinery > cytosolic CIA system > transfer phase (4)

Coenzyme metabolism > iron-sulfur cluster assembly machinery > cytosolic CIA system > assembly phase (3):
Spipo11G0049500, Spipo15G0029900, Spipo4G0032000

Coenzyme metabolism > iron-sulfur cluster assembly machinery > cytosolic CIA system > transfer phase (4):
- Spipo18G0006100
- Spipo30G0008000
- Spipo5G0067600
- Spipo7G0035400
